Organism: Solanum lycopersicum
Source: LycoCyc Gramene table (computationally predicted pathway/genome database)

Reaction steps:
1. choline + ATP => H+ + phosphocholine + ADP (EC 2.7.1.32)
   enzyme: choline kinase, encoded by SGN-U567651, SGN-U573905
2. H+ + phosphocholine + CTP => CDP-choline + diphosphate (EC 2.7.7.15)
   enzyme: choline-phosphate cytidylyltransferase, encoded by SGN-U568336
3. a 1,2-diacyl-sn-glycerol + CDP-choline => a phosphatidylcholine + CMP + H+ (EC 2.7.8.2)
   no enzyme is linked to this step in the database

Genes (3): SGN-U567651, SGN-U573905, SGN-U568336

The pathway described above is: phosphatidylcholine biosynthesis I

Identifier: PWY3O-450
Synonyms: CDP-choline pathway; Kennedy pathway
Pathway class: Phosphatidylcholine Biosynthesis
Evidence in the reference record: author statement, computational
References: PMID 16807089

Summary (from the reference record of this pathway):
General Background Phosphatidylcholine is one of the major constituents of membrane phospholipids in eukaryotes (see superpathway of phospholipid biosynthesis II (plants)). It is also present in the membranes of some bacteria. The phosphatidylcholine biosynthetic pathways vary among different organisms. At least four alternative routes have been reported in plants (see 1-4 below, [PMID 16666397, 16666464, 11115895, 7998981, 15147879]). Additional routes were reported in animals and yeast (see 1 and 5 below, [PMID 438165, 16246068] and reviewed in [PMID 18204095, 17010666]) and bacteria (see 1, 5 and 6 below, [PMID 10858449, 14756787] and reviewed in [PMID 14663079, 20656373]). 1) The first pathway (depicted here) is a branch of the Kennedy pathway for the de novo biosynthesis of phosphatidylethanolamine (a phosphatidylethanolamine) and phosphatidylcholine (a phosphatidylcholine) in eukaryotes (reviewed in [PMID 20503434]) (see also phosphatidylethanolamine biosynthesis II). 2) The second pathway (phosphatidylcholine biosynthesis II) depends on three consecutive N-methylation steps that are carried out on phospho-bases, phosphoethanolamine, phospho-N-methylethanolamine, and phospho-N-dimethylethanolamine. 3) The third pathway (phosphatidylcholine biosynthesis III) depends on an initial N-methylation with phospho-base phosphoethanolamine, and followed by two downstream N-methylations on phosphatidyl-bases, phosphatidyl-N-methylethanolamine and phosphatidyl-N-dimethylethanolamine. In plants, phosphatidyl-N-methylethanolamine is believed to be derived from CDP-methylethanolamine, whereas in animals, it is a direct methylation product from phosphatidylethanolamine [PMID 438165]. 4) The fourth pathway (phosphatidylcholine biosynthesis IV) depends on two N-methylations with phospho-base phosphoethanolamine and phospho-N-methylethanolamine, followed by a downstream N-methylation on phosphatidyl-base phosphatidyl-N-dimethylethanolamine. 5) The fifth pathway (phosphatidylcholine biosynthesis V) depends on the direct conversion of the phosphatidyl-base phosphatidylethanolamine to phosphatidylcholine by successive methylations. 6) The sixth pathway (phosphatidylcholine biosynthesis VI) involves a one-step direct condensation of choline with CDP-diacylglycerol to form phosphatidylcholine by the bacterial enzyme phosphatidylcholine synthase (EC 2.7.8.24). About This Pathway This pathway depends on choline kinase and on the availability of choline. Animals obtain choline, an essential nutrient, primarily from the diet. They can also produce choline by conversion of phosphatidylethanolamine to phosphatidylcholine (see 5 above) followed by catabolism of phosphatidylcholine to choline (see pathway phospholipases) (reviewed in [PMID 18204095]). The yeast Saccharomyces cerevisiae also utilizes the pathway shown here, although the methylation pathway shown in phosphatidylcholine biosynthesis V is its primary pathway. In the pathway shown here, either exogenous choline is taken up by active transport, or endogenous choline can be obtained from phosphatidylcholine turnover (reviewed in [PMID 17010666, 16246068]). It is generally accepted that plants produce phosphatidylcholine via a mixed CDP-choline and methylation pathway (in [PMID 15147879]) (see pathway superpathway of phosphatidylcholine biosynthesis). Choline kinase activity has been reported from a number of plants such as Arabidopsis [PMID 15147879], soybean [PMID 8934624] and castor bean [PMID 2925673]. In Arabidopsis, this pathway is significant when the plants are under salt stress [PMID 2925673]. In addition, this pathway has been identified in the bacterium Treponema denticola [PMID 14756787].
